Methylglyoxal degradation in Halomonas urumqiensis

Class: Secondary metabolite metabolism. Proteins placed by automatic annotation (unreviewed entries).

Sub-pathway: (R)-lactate from methylglyoxal
Step 1 of 2: lactoylglutathione lyase (EC 4.4.1.5). Genes: gloA (C1H70_11020, A0A2N7UH54)
  (R)-S-lactoylglutathione = methylglyoxal + glutathione [RHEA:19069]
Step 2 of 2: hydroxyacylglutathione hydrolase (EC 3.1.2.6). Genes: gloB (C1H70_13970, A0A2N7UEI8)
  an S-(2-hydroxyacyl)glutathione + H2O = a 2-hydroxy carboxylate + glutathione + H(+) [RHEA:21864]
